Vreelandella venusta SND-01

Carbohydrate-active enzymes of this genome, by CAZy family (locus or protein name [GenBank protein]).
Taxonomy ID: 44935
Lineage: cellular organisms; Bacteria; Pseudomonadati; Pseudomonadota; Gammaproteobacteria; Oceanospirillales; Halomonadaceae; Vreelandella
Glycoside Hydrolases (GH) in 18 proteins; GlycosylTransferases (GT) in 39 proteins; Carbohydrate Esterases (CE) in 3 proteins; Carbohydrate-Binding Modules (CBM) in 4 proteins

GH3 (1): M3L73_09010 (NagZ) [UQI42383.1]
GH13 (3): M3L73_07570 [UQI42109.1]; M3L73_07540 [UQI42103.1]; M3L73_14440 [UQI39419.1]
GH20 (1): M3L73_05545 [UQI41727.1]
GH23 (2): M3L73_13085 [UQI39166.1]; M3L73_17170 (MltF) [UQI39928.1]
GH23+CBM50 (1): M3L73_09470 [UQI42467.1]
GH24 (1): M3L73_01565 [UQI40975.1]
GH73 (1): M3L73_00425 (FlgJ) [UQI40757.1]
GH103 (2): M3L73_08420 (MltB) [UQI42272.1]; M3L73_14770 [UQI39482.1]
GH104 (2): M3L73_09685 (fragment) [UQI42817.1]; M3L73_06560 [UQI41916.1]
GH186 (1): M3L73_05080 [UQI41640.1]
GHnc (3): M3L73_18385 [UQI40152.1]; M3L73_12590 (MltG) [UQI39071.1]; M3L73_08425 [UQI42273.1]
GT1 (1): M3L73_02575 [UQI41157.1]
GT2 (8): M3L73_02975 [UQI41230.1]; M3L73_03780 [UQI41389.1]; M3L73_05075 (MdoH) [UQI41639.1]; M3L73_00055 [UQI40694.1]; M3L73_11495 [UQI38864.1]; M3L73_14070 (fragment) [UQI39347.1]; M3L73_14050 [UQI39343.1]; M3L73_11510 [UQI38866.1]
GT2+GT2 (1): M3L73_14060 [UQI39345.1]
GT4 (10): M3L73_05045 [UQI41635.1]; M3L73_05505 [UQI41720.1]; M3L73_00060 (fragment) [UQI40695.1]; M3L73_10595 [UQI42826.1]; M3L73_01225 [UQI40907.1]; M3L73_11515 [UQI38867.1]; M3L73_14170 [UQI39367.1]; M3L73_14550 [UQI39440.1]; M3L73_14580 [UQI39446.1]; M3L73_14970 [UQI39519.1]
GT4+GT4 (1): M3L73_14570 [UQI39444.1]
GT4+GT4+GT4 (1): M3L73_14125 [UQI39358.1]
GT9 (2): M3L73_00045 (WaaF) [UQI40692.1]; M3L73_00075 [UQI40698.1]
GT19 (1): M3L73_02875 (LpxB) [UQI42789.1]
GT28 (1): M3L73_12780 (MurG) [UQI39108.1]
GT30 (1): M3L73_00085 (WaaA) [UQI40700.1]
GT32 (1): M3L73_14520 [UQI39434.1]
GT41 (1): M3L73_17835 [UQI40046.1]
GT51 (2): M3L73_03695 [UQI41372.1]; M3L73_16155 (MtgA) [UQI39741.1]
GT81 (1): M3L73_14495 [UQI39430.1]
GT107+GT107 (1): M3L73_13955 [UQI39326.1]
GT119 (2): M3L73_08415 (RodA) [UQI42271.1]; M3L73_12785 (FtsW) [UQI39109.1]
GT121 (2): M3L73_11585 [UQI38881.1]; M3L73_14525 [UQI39435.1]
GTnc (2): M3L73_00065 [UQI40696.1]; M3L73_14165 [UQI39366.1]
CE4 (1): M3L73_16765 (PuuE) [UQI39858.1]
CE9 (1): M3L73_05520 (NagA) [UQI41722.1]
CE11 (1): M3L73_12750 (LpxC) [UQI39103.1]
CBM50 (2): M3L73_16295 [UQI39768.1]; M3L73_13165 [UQI39181.1]
CBM50+CBM50 (1): M3L73_10365 [UQI42824.1]